Organism: Oryza sativa ssp. japonica
Source: MapMan bin assignment (PLAZA 5.0)

Regulatory protein (1):
- LOC4329228 (vacuolar protein sorting-associated protein 45 homolog)

Regulatory protein (2):
LOC4344388, LOC9271804

Regulatory ATPase (1):
LOC4339340

Regulatory protein (1):
LOC4345167

MapMan bin: Vesicle trafficking > post-Golgi trafficking > target membrane fusion > regulation
Identifier: 22.3.5.2
Parent bin: Vesicle trafficking > post-Golgi trafficking > target membrane fusion
Child terms with annotated genes: Vesicle trafficking > post-Golgi trafficking > target membrane fusion > regulation > regulatory protein (VPS45) (1); Vesicle trafficking > post-Golgi trafficking > target membrane fusion > regulation > regulatory protein (TMS) (2); Vesicle trafficking > post-Golgi trafficking > target membrane fusion > regulation > regulatory ATPase (NSF/SEC18) (1); Vesicle trafficking > post-Golgi trafficking > target membrane fusion > regulation > regulatory protein (alpha-SNAP/SEC17) (1)
